# Protein modification > phosphorylation > CAMK protein kinase superfamily > SNF1-related SnRK1 kinase complex

Organism: Saccharum spontaneum
Source: MapMan bin assignment (PLAZA 5.0)

Protein modification > phosphorylation > CAMK protein kinase superfamily > SNF1-related SnRK1 kinase complex > catalytic subunit alpha (14):
- Sspon.07G0003540-1P
- Sspon.07G0003550-1A
- Sspon.03G0007230-2P
- Sspon.01G0039160-1P
- Sspon.03G0007230-2B
- Sspon.07G0003540-1A
- Sspon.03G0007230-1A
- Sspon.01G0039160-2P
- Sspon.03G0007230-3D
- Sspon.07G0003570-1A
- Sspon.03G0007230-3P
- Sspon.01G0039160-2C
- Sspon.01G0039160-3D
- Sspon.03G0007230-1P

Protein modification > phosphorylation > CAMK protein kinase superfamily > SNF1-related SnRK1 kinase complex > regulatory subunit beta (12):
Sspon.01G0052740-1C Sspon.01G0052740-2D Sspon.01G0058290-1P Sspon.02G0000730-1A Sspon.02G0000730-2C Sspon.06G0002090-1A Sspon.06G0002090-2B Sspon.06G0002090-3C Sspon.07G0005230-1A Sspon.07G0005230-2B Sspon.07G0030560-1C Sspon.07G0030560-2D

Protein modification > phosphorylation > CAMK protein kinase superfamily > SNF1-related SnRK1 kinase complex > regulatory subunit gamma (12):
- Sspon.03G0012400-3C
- Sspon.03G0012400-1A
- Sspon.03G0000380-2D
- Sspon.03G0012400-2B
- Sspon.05G0013010-3C
- Sspon.05G0013010-4D
- Sspon.03G0000380-1A
- Sspon.03G0010600-2B
- Sspon.03G0010600-1P
- Sspon.05G0013010-2B
- Sspon.03G0000380-1P
- Sspon.05G0013010-1A

Protein modification > phosphorylation > CAMK protein kinase superfamily > SNF1-related SnRK1 kinase complex > regulatory subunit betagamma (4):
Sspon.01G0033510-1A, Sspon.01G0033510-1P, Sspon.01G0033510-2D, Sspon.05G0012300-2D

Identifier: 18.4.5.1
Parent bin: Protein modification > phosphorylation > CAMK protein kinase superfamily
Child terms with annotated genes: Protein modification > phosphorylation > CAMK protein kinase superfamily > SNF1-related SnRK1 kinase complex > catalytic subunit alpha (14); Protein modification > phosphorylation > CAMK protein kinase superfamily > SNF1-related SnRK1 kinase complex > regulatory subunit beta (12); Protein modification > phosphorylation > CAMK protein kinase superfamily > SNF1-related SnRK1 kinase complex > regulatory subunit gamma (12); Protein modification > phosphorylation > CAMK protein kinase superfamily > SNF1-related SnRK1 kinase complex > regulatory subunit betagamma (4)
